Lactobacillus kefiri strain Olga (Tjmoutinho/Lactobacillus): Pentose phosphate pathway
Organism: Lentilactobacillus kefiri
16 reactions and 20 genes.
The model file names no subsystems; reactions are grouped by the subsystem or pathway that their identifiers have in BiGG, VMH, KEGG or MetaCyc, so a group may be only a fragment of its pathway.

1. beta-D-Glucose:NAD+ 1-oxoreductase, EC 1.1.1.118, 1.1.1.47
   NAD + beta-D-Glucose <=> NADH + H+ + Gluconolactone  (cytosol)
   Genes: 33962_._4_._peg_._2436 or 33962_._4_._peg_._2436

2. beta-D-Glucose:NADP+ 1-oxoreductase, EC 1.1.1.119, 1.1.1.47
   NADP + beta-D-Glucose <=> NADPH + H+ + Gluconolactone  (cytosol)
   Genes: 33962_._4_._peg_._2436 or 33962_._4_._peg_._2436

3. ATP:D-ribose 5-phosphotransferase, EC 2.7.1.15
   ATP + D-Ribose <=> ADP + H+ + ribose-5-phosphate  (cytosol)
   Genes: 33962_._4_._peg_._1101 or 33962_._4_._peg_._1567

4. ATP:D-ribose-5-phosphate diphosphotransferase, EC 2.7.6.1
   ATP + ribose-5-phosphate <=> AMP + H+ + PRPP  (cytosol)
   Genes: 33962_._4_._peg_._128 or 33962_._4_._peg_._1564

5. D-Ribose 1,5-phosphomutase, EC 5.4.2.2, 5.4.2.7
   Ribose 1-phosphate <=> ribose-5-phosphate  (cytosol)
   Genes: 33962_._4_._peg_._1222 or 33962_._4_._peg_._788

6. ATP:2-dehydro-3-deoxy-D-gluconate 6-phosphotransferase, EC 2.7.1.178, 2.7.1.45
   ATP + 2-keto-3-deoxygluconate <=> ADP + H+ + 2-Keto-3-deoxy-6-phosphogluconate  (cytosol)
   Genes: 33962_._4_._peg_._1403 or 33962_._4_._peg_._1824

7. 2-dehydro-3-deoxy-D-gluconate-6-phosphate D-glyceraldehyde-3-phosphate-lyase, EC 4.1.2.-, 4.1.2.14
   2-Keto-3-deoxy-6-phosphogluconate <=> Pyruvate + Glyceraldehyde3-phosphate  (cytosol)
   Genes: 33962_._4_._peg_._2336 and 33962_._4_._peg_._2336

8. 2-deoxy-D-ribose-5-phosphate acetaldehyde-lyase (D-glyceraldehyde-3-phosphate-forming), EC 4.1.2.4
   deoxyribose-5-phosphate <=> Acetaldehyde + Glyceraldehyde3-phosphate  (cytosol)
   Genes: 33962_._4_._peg_._1221

9. 2-Deoxy-D-ribose 1-phosphate 1,5-phosphomutase, EC 5.4.2.7
   deoxyribose-1-phosphate <=> deoxyribose-5-phosphate  (cytosol)
   Genes: 33962_._4_._peg_._1222

10. Deoxyribokinase, EC 2.7.1.15
   ADP + H+ + deoxyribose-5-phosphate <=> ATP + Thyminose  (cytosol)
   Genes: 33962_._4_._peg_._1101 or 33962_._4_._peg_._1567

11. ATP:D-Gluconate 6-phosphotransferase, EC 2.7.1.12
   ATP + GLCN <=> ADP + H+ + 6-Phospho-D-gluconate  (cytosol)
   Genes: (33962_._4_._peg_._1114 or 33962_._4_._peg_._1242) or (33962_._4_._peg_._1114 or 33962_._4_._peg_._1242)

12. 6-Phospho-D-gluconate:NADP+ 2-oxidoreductase (decarboxylating), EC 1.1.1.351, 1.1.1.44
   NADP + 6-Phospho-D-gluconate => NADPH + CO2 + D-Ribulose5-phosphate  (cytosol)
   Genes: 33962_._4_._peg_._1133 or 33962_._4_._peg_._262

13. D-Ribulose-5-phosphate 3-epimerase, EC 5.1.3.1
   D-Ribulose5-phosphate <=> D-Xylulose5-phosphate  (cytosol)
   Genes: 33962_._4_._peg_._595

14. D-Xylulose 5-phosphate D-glyceraldehyde-3-phosphate-lyase (adding phosphate; acetyl-phosphate-forming), EC 4.1.2.22, 4.1.2.9
   Phosphate + D-Xylulose5-phosphate => H2O + Glyceraldehyde3-phosphate + Acetylphosphate  (cytosol)
   Genes: 33962_._4_._peg_._1885 or 33962_._4_._peg_._289

15. beta-D-Glucose-6-phosphate:NADP+ 1-oxoreductase, EC 1.1.1.49
   NADP + beta-D-Glucose 6-phosphate <=> NADPH + H+ + 6-phospho-D-glucono-1-5-lactone  (cytosol)
   Genes: 33962_._4_._peg_._264

16. 6-Phospho-D-glucono-1,5-lactone lactonohydrolase, EC 3.1.1.31
   H2O + 6-phospho-D-glucono-1-5-lactone => H+ + 6-Phospho-D-gluconate  (cytosol)
   Genes: 33962_._4_._peg_._1869

Genes: 33962_._4_._peg_._2436, 33962_._4_._peg_._2336, 33962_._4_._peg_._1101, 33962_._4_._peg_._1567, 33962_._4_._peg_._1403, 33962_._4_._peg_._1824, 33962_._4_._peg_._595, 33962_._4_._peg_._1869, 33962_._4_._peg_._1222, 33962_._4_._peg_._1221, 33962_._4_._peg_._128, 33962_._4_._peg_._1564, 33962_._4_._peg_._1133, 33962_._4_._peg_._262, 33962_._4_._peg_._1885, 33962_._4_._peg_._289, 33962_._4_._peg_._1114, 33962_._4_._peg_._1242, 33962_._4_._peg_._264, 33962_._4_._peg_._788